Organism: Cucurbita moschata. Proteins placed by automatic annotation (unreviewed entries).

Member: alpha-1,3-mannosyl-glycoprotein 2-beta-N-acetylglucosaminyltransferase (EC 2.4.1.101). Genes: LOC111454925 (A0A6J1GJS0)
  N(4)-(alpha-D-Man-(1->3)-[alpha-D-Man-(1->3)-[alpha-D-Man-(1->6)]-alpha-D-Man-(1->6)]-beta-D-Man-(1->4)-beta-D-GlcNAc-(1->4)-beta-D-GlcNAc)-L-asparaginyl-[protein] (N-glucan mannose isomer 5A1,2) + UDP-N-acetyl-alpha-D-glucosamine = N(4)-{beta-D-GlcNAc-(1->2)-alpha-D-Man-(1->3)-[alpha-D-Man-(1->3)-[alpha-D-Man-(1->6)]-alpha-D-Man-(1->6)]-beta-D-Man-(1->4)-beta-D-GlcNAc-(1->4)-beta-D-GlcNAc}-L-asparaginyl-[protein] + UDP + H(+) [RHEA:11456]
Member: alpha-1,6-mannosyl-glycoprotein 2-beta-N-acetylglucosaminyltransferase (EC 2.4.1.143). Genes: LOC111455025 (A0A6J1GLB7)
  an N(4)-{beta-D-GlcNAc-(1->2)-alpha-D-Man-(1->3)-[alpha-D-Man-(1->6)]-beta-D-Man-(1->4)-beta-D-GlcNAc-(1->4)-beta-D-GlcNAc}-L-asparaginyl-[protein] + UDP-N-acetyl-alpha-D-glucosamine = N(4)-{beta-D-GlcNAc-(1->2)-alpha-D-Man-(1->3)-[beta-D-GlcNAc-(1->2)-alpha-D-Man-(1->6)]-beta-D-Man-(1->4)-beta-D-GlcNAc-(1->4)-beta-D-GlcNAc}-L-asparaginyl-[protein] + UDP + H(+) [RHEA:12941]
Member: UDP-N-acetylglucosamine--dolichyl-phosphate N-acetylglucosaminephosphotransferase (EC 2.7.8.15). Genes: LOC111432454 (A0A6J1EGZ8), LOC111435485 (A0A6J1EPL9)
  a di-trans,poly-cis-dolichyl phosphate + UDP-N-acetyl-alpha-D-glucosamine = an N-acetyl-alpha-D-glucosaminyl-diphospho-di-trans,poly-cis-dolichol + UMP [RHEA:13289]
Member: dolichyl-phosphate beta-D-mannosyltransferase (EC 2.4.1.83). Genes: LOC111446230 (A0A6J1FKE5)
  a di-trans,poly-cis-dolichyl phosphate + GDP-alpha-D-mannose = a di-trans,poly-cis-dolichyl beta-D-mannosyl phosphate + GDP [RHEA:21184]
Member: dolichyl-diphosphooligosaccharide--protein glycotransferase (EC 2.4.99.18). Genes: LOC111431554 (A0A6J1E7Y0), LOC111440974 (A0A6J1F5A5), LOC111456753 (A0A6J1GSL2), LOC111461735 (A0A6J1HAZ8)
  a di-trans,poly-cis-dolichyl diphosphooligosaccharide + L-asparaginyl-[protein] = N(4)-(oligosaccharide-(1->4)-N-acetyl-beta-D-glucosaminyl-(1->4)-N-acetyl-beta-D-glucosaminyl)-L-asparaginyl-[protein] + a di-trans,poly-cis-dolichyl diphosphate + H(+) [RHEA:22980]
Member: GDP-Man:Man2GlcNAc2-PP-dolichol alpha-1,6-mannosyltransferase (EC 2.4.1.257); GDP-Man:Man1GlcNAc2-PP-dolichol alpha-1,3-mannosyltransferase (EC 2.4.1.132). Genes: LOC111447959 (A0A6J1FWE8)
  an alpha-D-Man-(1->3)-beta-D-Man-(1->4)-beta-D-GlcNAc-(1->4)-alpha-D-GlcNAc-diphospho-di-trans,poly-cis-dolichol + GDP-alpha-D-mannose = an alpha-D-Man-(1->3)-[alpha-D-Man-(1->6)]-beta-D-Man-(1->4)-beta-D-GlcNAc-(1->4)-alpha-D-GlcNAc-diphospho-di-trans,poly-cis-dolichol + GDP + H(+) [RHEA:29519]
  a beta-D-Man-(1->4)-beta-D-GlcNAc-(1->4)-alpha-D-GlcNAc-diphospho-di-trans,poly-cis-dolichol + GDP-alpha-D-mannose = an alpha-D-Man-(1->3)-beta-D-Man-(1->4)-beta-D-GlcNAc-(1->4)-alpha-D-GlcNAc-diphospho-di-trans,poly-cis-dolichol + GDP + H(+) [RHEA:29515]
Member: GDP-Man:Man3GlcNAc2-PP-dolichol alpha-1,2-mannosyltransferase (EC 2.4.1.131). Genes: LOC111447815 (A0A6J1FQB5)
  an alpha-D-Man-(1->3)-[alpha-D-Man-(1->6)]-beta-D-Man-(1->4)-beta-D-GlcNAc-(1->4)-alpha-D-GlcNAc-diphospho-di-trans,poly-cis-dolichol + 2 GDP-alpha-D-mannose = an alpha-D-Man-(1->2)-alpha-D-Man-(1->2)-alpha-D-Man-(1->3)-[alpha-D-Man-(1->6)]-beta-D-Man-(1->4)-beta-D-GlcNAc-(1->4)-alpha-D-GlcNAc-diphospho-di-trans,poly-cis-dolichol + 2 GDP + 2 H(+) [RHEA:29523]
Member: ditrans,polycis-polyprenyl diphosphate synthase [(2E,6E)-farnesyl diphosphate specific] (EC 2.5.1.87). Genes: LOC111448357 (A0A6J1FSC8), LOC111451147 (A0A6J1G5S6)
  n isopentenyl diphosphate + (2E,6E)-farnesyl diphosphate = a di-trans,poly-cis-polyprenyl diphosphate + n diphosphate [RHEA:53008]
Other members. Genes: LOC111430550 (A0A6J1E3Q2), LOC111430398 (A0A6J1E406), LOC111430616 (A0A6J1E458), LOC111431073 (A0A6J1E5W0), LOC111431238 (A0A6J1E6W3), LOC111431518 (A0A6J1EAZ3), LOC111432349 (A0A6J1EB03), LOC111433346 (A0A6J1EDR2), LOC111433689 (A0A6J1EEU7), LOC111432714 (A0A6J1EF77), LOC111433164 (A0A6J1EGH7), LOC111433902 (A0A6J1EJK8), LOC111435858 (A0A6J1EME7), LOC111435760 (A0A6J1EMM7), LOC111436277 (A0A6J1EVA5), LOC111437017 (A0A6J1EVR1), LOC111438900 (A0A6J1EWY0), LOC111441214 (A0A6J1F172), LOC111441865 (A0A6J1F2U7), LOC111441221 (A0A6J1F6C0), LOC111443490 (A0A6J1FA51), LOC111442746 (A0A6J1FCF8), LOC111443599 (A0A6J1FG32), LOC111446007 (A0A6J1FJF8), LOC111447403 (A0A6J1FNJ7), LOC111445526 (A0A6J1FNK1), LOC111446935 (A0A6J1FP02), LOC111447372 (A0A6J1FPS5), LOC111446785 (A0A6J1FTV3), LOC111448930 (A0A6J1FUJ4), LOC111447474 (A0A6J1FWA8), LOC111448367 (A0A6J1FY57), LOC111449648 (A0A6J1G0W7), LOC111449679 (A0A6J1G100), LOC111450744 (A0A6J1G503), LOC111451068 (A0A6J1G5P0), LOC111451786 (A0A6J1G8V5), LOC111452461 (A0A6J1GAP6), LOC111454259 (A0A6J1GHL5), LOC111454361 (A0A6J1GI51), LOC111455195 (A0A6J1GKW0), LOC111455575 (A0A6J1GNL5), LOC111456938 (A0A6J1GRU4), LOC111456795 (A0A6J1GSR5), LOC111458416 (A0A6J1GXL9), LOC111458688 (A0A6J1GZN8), LOC111459313 (A0A6J1H1N5), LOC111459806 (A0A6J1H429), LOC111460108 (A0A6J1H4L8), LOC111461816 (A0A6J1H9V0), LOC111462704 (A0A6J1HCC7), LOC111462866 (A0A6J1HF03), LOC111463343 (A0A6J1HGG4), LOC111464421 (A0A6J1HKS2), LOC111464844 (A0A6J1HM08)

Pathway: protein glycosylation (protein modification) in Cucurbita moschata.
